A KEGG organism pathway
Organism: Streptomyces tuirus (Prokaryotes > Bacteria > Actinomycetota > Streptomyces)
Projected from a reference pathway through KEGG orthologs, so not all of it need apply to this organism.

[Reactions]
- L-Methionine => S-Adenosyl-L-methionine. Orthophosphate + Diphosphate + S-Adenosyl-L-methionine <=> ATP + L-Methionine + H2O (R00177, EC 2.5.1.6). Catalysed by S-adenosylmethionine synthetase: metK (GCM10017668_10440), GCM10017668_53160.
- cis-beta-D-Glucosyl-2-hydroxycinnamate => cis-2-Hydroxycinnamate. cis-beta-D-Glucosyl-2-hydroxycinnamate + H2O <=> cis-2-Hydroxycinnamate + D-Glucose (R04998, EC 3.2.1.21). Catalysed by beta-glucosidase: GCM10017668_21820, GCM10017668_25230, GCM10017668_59650.

The pathway described above: Biosynthesis of various plant secondary metabolites - Streptomyces tuirus
KEGG pathway stui00999
Class: Metabolism > Biosynthesis of other secondary metabolites
